Integrated stress response (ISR) signaling pathway - Hymenobacter latericius
KEGG pathway hyq04156
Organism: Hymenobacter latericius (Prokaryotes > Bacteria > Bacteroidota > Hymenobacter)
Projected from a reference pathway through KEGG orthologs, so not all of it need apply to this organism.
Only part of this genome's gene assignments is listed here.
Class: Cellular Processes > Cell growth and death

Genes
- dnaK (OIS50_09280): molecular chaperone DnaK [K04043]
- groL (OIS50_03985): chaperonin GroEL [K04077; EC 5.6.1.7]
